Organism: Solanum tuberosum
Source: MapMan bin assignment (PLAZA 5.0)

F-type (1):
LOC102579084

Plastidial (1):
LOC102582471

H-type (8):
- LOC102589334 (thioredoxin H4-1-like)
- LOC102595471 (thioredoxin H2)
- LOC102599106 (thioredoxin H-type 2-like)
- LOC102602362 (thioredoxin-like protein CXXS1)
- LOC102606377 (thioredoxin H-type 1)
- PGSC0003DMG400005758
- PGSC0003DMG400017632
- PGSC0003DMG400029887

O-type (1):
- LOC102597067 (thioredoxin O2, mitochondrial-like)

X-type (1):
- LOC102605867 (thioredoxin X, chloroplastic)

Atypical (6):
- LOC102583325 (thioredoxin-like 1-1, chloroplastic)
- LOC102591517 (thioredoxin-like 2-1, chloroplastic)
- LOC102593001 (thioredoxin-like 2, chloroplastic)
- LOC102593474 (thioredoxin-like 1-1, chloroplastic)
- LOC102596305 (thioredoxin-like 1-2, chloroplastic)
- LOC102604077 (thioredoxin-like 1-1, chloroplastic)

Y-type (1):
- LOC102584454 (thioredoxin-like protein slr0233)

Z-type (1):
LOC102585257

Nucleoredoxin (2):
- LOC102580139 (probable nucleoredoxin 2)
- LOC102606289 (probable nucleoredoxin 1)

Plastidial (2):
- LOC102599560 (thioredoxin-like 3-1, chloroplastic)
- LOC102599881 (thioredoxin-like 3-2, chloroplastic)

MapMan bin: Redox homeostasis > thiol-based redox regulation > thioredoxin activities
Identifier: 10.4.3
Parent bin: Redox homeostasis > thiol-based redox regulation
Child terms with annotated genes: Redox homeostasis > thiol-based redox regulation > thioredoxin activities > F-type thioredoxin (1); Redox homeostasis > thiol-based redox regulation > thioredoxin activities > plastidial thioredoxin (CDSP32) (1); Redox homeostasis > thiol-based redox regulation > thioredoxin activities > H-type thioredoxin (8); Redox homeostasis > thiol-based redox regulation > thioredoxin activities > O-type thioredoxin (1); Redox homeostasis > thiol-based redox regulation > thioredoxin activities > X-type thioredoxin (1); Redox homeostasis > thiol-based redox regulation > thioredoxin activities > atypical thioredoxin (ACHT) (6); Redox homeostasis > thiol-based redox regulation > thioredoxin activities > Y-type thioredoxin (1); Redox homeostasis > thiol-based redox regulation > thioredoxin activities > Z-type thioredoxin (1); Redox homeostasis > thiol-based redox regulation > thioredoxin activities > nucleoredoxin (2); Redox homeostasis > thiol-based redox regulation > thioredoxin activities > plastidial thioredoxin (WCRKC) (2)
